Protoheme biosynthesis in Brachionus calyciflorus

Class: Porphyrin-containing compound metabolism. Proteins placed by automatic annotation (unreviewed entries).

Sub-pathway: protoheme from protoporphyrin-IX
Step 1 of 1: protoporphyrin ferrochelatase (EC 4.98.1.1). Genes: OXX778_LOCUS8978 (A0A813WCS8), OXX778_LOCUS21054 (A0A814NVR0)
  heme b + 2 H(+) = protoporphyrin IX + Fe(2+) [RHEA:22584]
